Pathway: Cysteine and methionine metabolism - Promicromonospora sp. Populi
KEGG pathway prou00270
Organism: Promicromonospora sp. Populi (Prokaryotes > Bacteria > Actinomycetota > Promicromonospora)
Genes are placed on KEGG's reference pathway by orthology. The organism may not use every step.
Only part of this genome's gene assignments is listed here.
Class: Metabolism > Amino acid metabolism

Cysteine and methionine are sulfur-containing amino acids. Cysteine is synthesized from serine through different pathways in different organism groups. In bacteria and plants, cysteine is converted from serine (via acetylserine) by transfer of hydrogen sulfide. In animals, methionine-derived homocysteine is used as sulfur source and its condensation product with serine (cystathionine) is converted to cysteine. Cysteine is metabolized to pyruvate in multiple routes. Methionine is an essential amino acid, which animals cannot synthesize. In bacteria and plants, methionine is synthesized from aspartate. S-Adenosylmethionine (SAM), synthesized from methionine and ATP, is a methyl group donor in many important transfer reactions including DNA methylation for regulation of gene expression. SAM may also be used to regenerate methionine in the methionine salvage pathway.

## Cysteine biosynthesis, serine => cysteine (module M00021, complete in this genome)
(1) L-Serine <=> O-Acetyl-L-serine. L-Serine + Acetyl-CoA <=> O-Acetyl-L-serine + CoA (R00586, EC 2.3.1.30). Catalysed by serine O-acetyltransferase: epsC (AB1046_23295).
(2) O-Acetyl-L-serine + Hydrogen sulfide => L-Cysteine. O-Acetyl-L-serine + Hydrogen sulfide <=> L-Cysteine + Acetate (R00897, EC 2.5.1.47). Catalysed by cysteine synthase: cysK (AB1046_23300).

## Further reactions
  L-Methionine => S-Adenosyl-L-methionine. Orthophosphate + Diphosphate + S-Adenosyl-L-methionine <=> ATP + L-Methionine + H2O (R00177, EC 2.5.1.6). Catalysed by S-adenosylmethionine synthetase: metK (AB1046_04125).
  5'-Methylthioadenosine => 5-Methylthio-D-ribose. 5'-Methylthioadenosine + H2O <=> Adenine + 5-Methylthio-D-ribose (R01401, EC 3.2.2.9). Catalysed by adenosylhomocysteine nucleosidase: mtnN (AB1046_09105).
  5'-Methylthioadenosine => S-Methyl-5-thio-D-ribose 1-phosphate. 5'-Methylthioadenosine + Orthophosphate <=> Adenine + S-Methyl-5-thio-D-ribose 1-phosphate (R01402, EC 2.4.2.28). Catalysed by purine-nucleoside/S-methyl-5'-thioadenosine phosphorylase / adenosine deaminase: pgeF (AB1046_01595).
  L-Homoserine <=> O-Succinyl-L-homoserine. Succinyl-CoA + L-Homoserine <=> CoA + O-Succinyl-L-homoserine (R01777, EC 2.3.1.46). Catalysed by homoserine O-acetyltransferase/O-succinyltransferase: AB1046_14405.
  O-Succinyl-L-homoserine => L-Cystathionine. O-Succinyl-L-homoserine + L-Cysteine <=> L-Cystathionine + Succinate (R03260, EC 2.5.1.48). Catalysed by cystathionine gamma-synthase: AB1046_06955.
  L-Homoserine => O-Phospho-L-homoserine. ATP + L-Homoserine <=> ADP + O-Phospho-L-homoserine (R01771, EC 2.7.1.39). Catalysed by homoserine kinase: thrB (AB1046_12190).
  L-Homocysteine => L-Methionine. 5-Methyltetrahydrofolate + L-Homocysteine <=> Tetrahydrofolate + L-Methionine (R00946, EC 2.1.1.13). Catalysed by 5-methyltetrahydrofolate--homocysteine methyltransferase: metH (AB1046_07430).
  L-Homocysteine => L-Methionine. 5-Methyltetrahydropteroyltri-L-glutamate + L-Homocysteine <=> Tetrahydropteroyltri-L-glutamate + L-Methionine (R04405, EC 2.1.1.14). Catalysed by 5-methyltetrahydropteroyltriglutamate--homocysteine methyltransferase: metE (AB1046_04905).
  S-Adenosyl-L-homocysteine => S-Ribosyl-L-homocysteine. S-Adenosyl-L-homocysteine + H2O <=> S-Ribosyl-L-homocysteine + Adenine (R00194, EC 3.2.2.9). Catalysed by adenosylhomocysteine nucleosidase: mtnN.
  L-Homoserine => O-Acetyl-L-homoserine. Acetyl-CoA + L-Homoserine <=> CoA + O-Acetyl-L-homoserine (R01776, EC 2.3.1.31). Catalysed by homoserine O-acetyltransferase/O-succinyltransferase: AB1046_14405.
  O-Acetyl-L-homoserine => L-Homocysteine. O-Acetyl-L-homoserine + Thiosulfate + Thioredoxin + H+ <=> L-Homocysteine + Sulfite + Thioredoxin disulfide + Acetate (R02026). Catalysed by cystathionine gamma-synthase: AB1046_06955.
  O-Acetyl-L-homoserine => L-Cystathionine. O-Acetyl-L-homoserine + L-Cysteine <=> L-Cystathionine + Acetate (R03217, EC 2.5.1.48). Catalysed by cystathionine gamma-synthase: AB1046_06955.
  O-Succinyl-L-homoserine => 2-Oxobutanoate. O-Succinyl-L-homoserine + H2O <=> 2-Oxobutanoate + Succinate + Ammonia (R00999, EC 2.5.1.48). Catalysed by cystathionine gamma-synthase: AB1046_06955.
  O-Succinyl-L-homoserine => L-Homocysteine. O-Succinyl-L-homoserine + Hydrogen sulfide <=> L-Homocysteine + Succinate (R01288, EC 2.5.1.48). Catalysed by cystathionine gamma-synthase: AB1046_06955.
  O-Phospho-L-serine <=> 3-Phosphonooxypyruvate. O-Phospho-L-serine + 2-Oxoglutarate <=> 3-Phosphonooxypyruvate + L-Glutamate (R04173, EC 2.6.1.52). Catalysed by phosphoserine aminotransferase: serC (AB1046_13955).
  3-Phosphonooxypyruvate <=> 3-Phospho-D-glycerate. 3-Phospho-D-glycerate + NAD+ <=> 3-Phosphonooxypyruvate + NADH + H+ (R01513, EC 1.1.1.95). Catalysed by D-3-phosphoglycerate dehydrogenase / 2-oxoglutarate reductase: serA (AB1046_01405).
  O-Phospho-L-serine => L-Cysteine. O-Phospho-L-serine + Hydrogen sulfide <=> L-Cysteine + Orthophosphate (R07274, EC 2.5.1.47). Catalysed by cysteine synthase: cysK.
  1-Aminocyclopropane-1-carboxylate => 2-Oxobutanoate. 1-Aminocyclopropane-1-carboxylate + H2O <=> 2-Oxobutanoate + Ammonia (R00997, EC 3.5.99.7). Catalysed by 1-aminocyclopropane-1-carboxylate deaminase: AB1046_02665.

## Modules complete in this genome
  Cysteine biosynthesis, serine => cysteine (M00021)
